MapMan bin: Chromatin organisation > nucleosome remodeling > SWR1 chromatin remodeling complex > methylation reader component MBD9
Species: Setaria viridis
Database: MapMan bin assignment (PLAZA 5.0)
Identifier: 12.4.4.6
Parent bin: Chromatin organisation > nucleosome remodeling > SWR1 chromatin remodeling complex

Genes assigned to this bin (1):
- LOC117862221 (methyl-CpG-binding domain-containing protein 9)
